# Phenylalanine, tyrosine and tryptophan biosynthesis - Thalassolituus oleivorans MIL-1
KEGG pathway tol00400
Organism: Thalassolituus oleivorans MIL-1 (Prokaryotes > Bacteria > other Gammaproteobacteria > Thalassolituus)
Genes are placed on KEGG's reference pathway by orthology. The organism may not use every step.
Class: Metabolism > Amino acid metabolism

## Shikimate pathway, phosphoenolpyruvate + erythrose-4P => chorismate (module M00022, complete in this genome)
Step 1: Phosphoenolpyruvate + D-Erythrose 4-phosphate => 2-Dehydro-3-deoxy-D-arabino-heptonate 7-phosphate. Phosphoenolpyruvate + D-Erythrose 4-phosphate + H2O <=> 2-Dehydro-3-deoxy-D-arabino-heptonate 7-phosphate + Orthophosphate (R01826, EC 2.5.1.54). Catalysed by 3-deoxy-7-phosphoheptulonate synthase: TOL_1615.
Step 2: 2-Dehydro-3-deoxy-D-arabino-heptonate 7-phosphate => 3-Dehydroquinate. 2-Dehydro-3-deoxy-D-arabino-heptonate 7-phosphate <=> 3-Dehydroquinate + Orthophosphate (R03083, EC 4.2.3.4). Catalysed by 3-dehydroquinate synthase: TOL_3236.
Step 3: 3-Dehydroquinate <=> 3-Dehydroshikimate. 3-Dehydroquinate <=> 3-Dehydroshikimate + H2O (R03084, EC 4.2.1.10). Catalysed by 3-dehydroquinate dehydratase II: TOL_2850.
Step 4: 3-Dehydroshikimate <=> Shikimate. Shikimate + NADP+ <=> 3-Dehydroshikimate + NADPH + H+ (R02413, EC 1.1.1.25). Catalysed by shikimate dehydrogenase: TOL_0114.
Step 5: Shikimate => Shikimate 3-phosphate. ATP + Shikimate <=> ADP + Shikimate 3-phosphate (R02412, EC 2.7.1.71). Catalysed by shikimate kinase: TOL_3237.
Step 6: Shikimate 3-phosphate <=> 5-O-(1-Carboxyvinyl)-3-phosphoshikimate. Phosphoenolpyruvate + Shikimate 3-phosphate <=> Orthophosphate + 5-O-(1-Carboxyvinyl)-3-phosphoshikimate (R03460, EC 2.5.1.19). Catalysed by cyclohexadieny/prephenate dehydrogenase / 3-phosphoshikimate 1-carboxyvinyltransferase: TOL_2286.
Step 7: 5-O-(1-Carboxyvinyl)-3-phosphoshikimate => Chorismate. 5-O-(1-Carboxyvinyl)-3-phosphoshikimate <=> Chorismate + Orthophosphate (R01714, EC 4.2.3.5). Catalysed by chorismate synthase: TOL_2317.

## Tryptophan biosynthesis, chorismate => tryptophan (module M00023, complete in this genome)
Step 1: Chorismate => Anthranilate. Chorismate + Ammonia <=> Anthranilate + Pyruvate + H2O (R00985, EC 4.1.3.27). Catalysed by anthranilate synthase component I: TOL_0649; anthranilate synthase component II: TOL_0650. Alternatively: Chorismate + L-Glutamine <=> Anthranilate + Pyruvate + L-Glutamate (R00986, EC 4.1.3.27). Catalysed by anthranilate synthase component I: TOL_0649; anthranilate synthase component II: TOL_0650.
Step 2: Anthranilate <=> N-(5-Phospho-D-ribosyl)anthranilate. N-(5-Phospho-D-ribosyl)anthranilate + Diphosphate <=> Anthranilate + 5-Phospho-alpha-D-ribose 1-diphosphate (R01073, EC 2.4.2.18). Catalysed by anthranilate phosphoribosyltransferase: TOL_0651.
Step 3: N-(5-Phospho-D-ribosyl)anthranilate <=> 1-(2-Carboxyphenylamino)-1-deoxy-D-ribulose 5-phosphate (R03509, EC 5.3.1.24). Catalysed by phosphoribosylanthranilate isomerase: TOL_1536.
Step 4: 1-(2-Carboxyphenylamino)-1-deoxy-D-ribulose 5-phosphate <=> Indoleglycerol phosphate. 1-(2-Carboxyphenylamino)-1-deoxy-D-ribulose 5-phosphate <=> Indoleglycerol phosphate + CO2 + H2O (R03508, EC 4.1.1.48). Catalysed by indole-3-glycerol phosphate synthase: TOL_0652.
Step 5: Indoleglycerol phosphate <=> L-Tryptophan. L-Serine + Indoleglycerol phosphate <=> L-Tryptophan + D-Glyceraldehyde 3-phosphate + H2O (R02722, EC 4.2.1.20). Catalysed by tryptophan synthase alpha chain: TOL_1538; tryptophan synthase beta chain: TOL_1537.

## Tyrosine biosynthesis, chorismate => arogenate => tyrosine (module M00040, partly present)
Step 1: Chorismate <=> Prephenate (R01715, EC 5.4.99.5). Catalysed by chorismate mutase / prephenate dehydratase: TOL_2288.
Step 2: Prephenate => L-Arogenate. Reaction R01731. No gene is listed for this step.
Step 3: L-Arogenate => L-Tyrosine. L-Arogenate + NAD+ <=> L-Tyrosine + CO2 + NADH + H+ (R00732, EC 1.3.1.43). Catalysed by cyclohexadieny/prephenate dehydrogenase / 3-phosphoshikimate 1-carboxyvinyltransferase: TOL_2286.

## Further reactions
* Prephenate => Phenylpyruvate. Prephenate <=> Phenylpyruvate + H2O + CO2 (R01373, EC 4.2.1.51). Catalysed by prephenate dehydratase: TOL_2105; chorismate mutase / prephenate dehydratase: TOL_2288.
* Phenylpyruvate <=> L-Phenylalanine. L-Phenylalanine + 2-Oxoglutarate <=> Phenylpyruvate + L-Glutamate (R00694, EC 2.6.1.1, 2.6.1.9). Catalysed by aspartate aminotransferase: TOL_2257; histidinol-phosphate aminotransferase: TOL_2287, TOL_3086.
* Prephenate <=> 3-(4-Hydroxyphenyl)pyruvate. Prephenate + NAD+ <=> 3-(4-Hydroxyphenyl)pyruvate + CO2 + NADH + H+ (R01728, EC 1.3.1.12). Catalysed by cyclohexadieny/prephenate dehydrogenase / 3-phosphoshikimate 1-carboxyvinyltransferase: TOL_2286.
* 3-(4-Hydroxyphenyl)pyruvate <=> L-Tyrosine. L-Tyrosine + 2-Oxoglutarate <=> 3-(4-Hydroxyphenyl)pyruvate + L-Glutamate (R00734, EC 2.6.1.1, 2.6.1.9). Catalysed by aspartate aminotransferase: TOL_2257; histidinol-phosphate aminotransferase: TOL_2287, TOL_3086.
* L-Arogenate => L-Phenylalanine. L-Arogenate <=> L-Phenylalanine + H2O + CO2 (R00691, EC 4.2.1.51). Catalysed by prephenate dehydratase: TOL_2105; chorismate mutase / prephenate dehydratase: TOL_2288.
* Indoleglycerol phosphate <=> Indole. Indoleglycerol phosphate <=> Indole + D-Glyceraldehyde 3-phosphate (R02340, EC 4.2.1.20). Catalysed by tryptophan synthase alpha chain: TOL_1538; tryptophan synthase beta chain: TOL_1537.
* Indole => L-Tryptophan. L-Serine + Indole <=> L-Tryptophan + H2O (R00674, EC 4.2.1.20). Catalysed by tryptophan synthase alpha chain: TOL_1538; tryptophan synthase beta chain: TOL_1537.

## Modules complete in this genome
* Shikimate pathway, phosphoenolpyruvate + erythrose-4P => chorismate (M00022)
* Tryptophan biosynthesis, chorismate => tryptophan (M00023)
